Pyridoxal 5'-phosphate salvage in Paracoccus aminophilus JCM 7686

Class: Cofactor metabolism. Proteins placed by automatic annotation (unreviewed entries).

Sub-pathway: pyridoxal 5'-phosphate from pyridoxine 5'-phosphate
Step 1 of 1: pyridoxal 5'-phosphate synthase (EC 1.4.3.5). Genes: pdxH (JCM7686_0768, S5XRY3)
  pyridoxine 5'-phosphate + O2 = pyridoxal 5'-phosphate + H2O2 [RHEA:15149]
  pyridoxamine 5'-phosphate + O2 + H2O = pyridoxal 5'-phosphate + H2O2 + NH4(+) [RHEA:15817]
